Organism: Ricinus communis
Source: PlantRegMap
Method: promoter motif matches that lie in conserved elements or pass the FunTFBS conservation filter

Targets with a functional binding site (FunTFBS) (12):
27467.t000006, 28470.t000005, 29070.t000003, 29742.t000058, 29820.t000049, 29822.t000187, 29851.t000103, 29883.t000057, 29904.t000147, 29981.t000029, 30098.t000013, 30190.t000148

Targets with a motif in a conserved element (64):
30116.t000015, 30128.t000426, 29917.t000035, 30066.t000045, 30147.t000485, 27847.t000006, 30131.t000198, 29790.t000036, 29633.t000010, 29676.t000075, 29889.t000116, 28392.t000006, 29278.t000003, 29968.t000011, 29904.t000055, 28176.t000009, 52526.t000003, 30190.t000415, 28470.t000001, 30131.t000081, 29003.t000001, 28533.t000001, 28543.t000010, 29794.t000102, 28162.t000008,
30170.t000464, 30170.t000323, 30174.t000080, 29807.t000014, 52526.t000001, 30138.t000067, 29630.t000008, 27955.t000008, 30078.t000141, 29629.t000045, 29986.t000040, 29623.t000005, 31177.t000002, 30170.t000163, 27964.t000011, 30131.t000315, 29732.t000019, 29950.t000055, 30078.t000093, 29760.t000008, 27810.t000042, 29308.t000005, 27985.t000022, 29977.t000014, 29761.t000004,
29092.t000020, 29577.t000021, 30072.t000010, 28152.t000036, 30170.t000158, 29842.t000192, 29841.t000132, 29462.t000015, 29651.t000002, 29813.t000071, 30146.t000066, 29851.t000049, 29801.t000102, 29647.t000054

Regulon: 27961.t000001 targets
